Lipids in Mycobacterium lentiflavum CSUR P1491
Subsystem of EMBL GEMs Mycobacterium lentiflavum CSUR P1491, a genome-scale metabolic model of Mycobacterium lentiflavum CSUR P1491. It holds 5 reactions and 4 genes.
The model file names no subsystems; reactions are grouped by the subsystem or pathway that their identifiers have in BiGG, VMH, KEGG or MetaCyc, so a group may be only a fragment of its pathway.

1. Acetyl CoA C acyltransferase  decanoyl CoA (ACACT5r_1), EC 2.3.1.16
   Acetyl-CoA + Decanoyl CoA ⇌ 3-Oxododecanoyl-CoA + CoA  (cytosol)
   Genes: WP_090605778.1

2. Acetyl CoA C acyltransferase  dodecanoyl CoA (ACACT6r_1)
   Acetyl-CoA + Dodecanoyl CoA n C120CoA ⇌ 3-Oxotetradecanoyl-CoA + CoA  (cytosol)
   Genes: WP_090605778.1

3. Acyl CoA dehydrogenase  2 methylbutnoyl CoA (ACOAD20), EC 1.3.99.2
   O2 + 2 2-Methylbutanoyl-CoA → 2 H2O + 2 Trans-2-Methylbut-2-enoyl-CoA  (cytosol)
   Genes: WP_090600603.1 or WP_090604714.1

4. Acyl CoA dehydrogenase  decanoyl CoA (ACOAD4_1), EC 1.1.1, 1.3.99.3
   NAD+ + Decanoyl CoA ⇌ Trans-Dec-2-enoyl-CoA + H+ + NADH  (cytosol)
   Genes: WP_090600709.1

5. Acyl CoA dehydrogenase  dodecanoyl CoA (ACOAD5_1)
   NAD+ + Dodecanoyl CoA n C120CoA ⇌ H+ + NADH + Trans Dodec 2 enoyl CoA  (cytosol)
   Genes: WP_090600709.1

Genes: WP_090605778.1, WP_090600603.1, WP_090604714.1, WP_090600709.1